# Terpenoid backbone biosynthesis - Borrelia anserina
KEGG pathway bane00900
Organism: Borrelia anserina (Prokaryotes > Bacteria > Spirochaetota > Borrelia)
The steps and any description are KEGG's general ones. This genome's genes are matched to them by orthology.
Class: Metabolism > Metabolism of terpenoids and polyketides

Terpenoids, also known as isoprenoids, are a large class of natural products consisting of isoprene (C5) units. There are two biosynthetic pathways, the mevalonate pathway and the non-mevalonate pathway or the MEP/DOXP pathway, for the terpenoid building blocks: isopentenyl diphosphate (IPP) and dimethylallyl diphosphate (DMAPP). The action of prenyltransferases then generates higher-order building blocks: geranyl diphosphate (GPP), farsenyl diphosphate (FPP), and geranylgeranyl diphosphate (GGPP), which are the precursors of monoterpenoids (C10), sesquiterpenoids (C15), and diterpenoids (C20), respectively. Condensation of these building blocks gives rise to the precursors of sterols (C30) and carotenoids (C40). The MEP/DOXP pathway is absent in higher animals and fungi, but in green plants the MEP/DOXP and mevalonate pathways co-exist in separate cellular compartments. The MEP/DOXP pathway, operating in the plastids, is responsible for the formation of essential oil monoterpenes and linalyl acetate, some sesquiterpenes, diterpenes, and carotenoids and phytol. The mevalonate pathway, operating in the cytosol, gives rise to triterpenes, sterols, and most sesquiterpenes.

C5 isoprenoid biosynthesis, mevalonate pathway (module M00095, partly present):
1) Acetyl-CoA <=> Acetoacetyl-CoA. 2 Acetyl-CoA <=> CoA + Acetoacetyl-CoA (R00238, EC 2.3.1.9). Catalysed by acetyl-CoA C-acetyltransferase: N187_00525.
2) Acetoacetyl-CoA + Acetyl-CoA => (S)-3-Hydroxy-3-methylglutaryl-CoA. (S)-3-Hydroxy-3-methylglutaryl-CoA + CoA <=> Acetyl-CoA + H2O + Acetoacetyl-CoA (R01978, EC 2.3.3.10). Catalysed by hydroxymethylglutaryl-CoA synthase: N187_03370.
3) (S)-3-Hydroxy-3-methylglutaryl-CoA => (R)-Mevalonate. Reaction R02082. No gene is listed for this step.
4) (R)-Mevalonate => (R)-5-Phosphomevalonate. ATP + (R)-Mevalonate <=> ADP + (R)-5-Phosphomevalonate (R02245, EC 2.7.1.36). Catalysed by mevalonate kinase: N187_03395.
5) (R)-5-Phosphomevalonate => (R)-5-Diphosphomevalonate. ATP + (R)-5-Phosphomevalonate <=> ADP + (R)-5-Diphosphomevalonate (R03245, EC 2.7.4.2). Catalysed by phosphomevalonate kinase: N187_03390.
6) (R)-5-Diphosphomevalonate => Isopentenyl diphosphate. ATP + (R)-5-Diphosphomevalonate <=> ADP + Orthophosphate + Isopentenyl diphosphate + CO2 (R01121, EC 4.1.1.33). Catalysed by diphosphomevalonate decarboxylase: N187_03385.
7) Isopentenyl diphosphate <=> Dimethylallyl diphosphate (R01123, EC 5.3.3.2). Catalysed by isopentenyl-diphosphate Delta-isomerase: N187_03375.

Further reactions:
(S)-3-Hydroxy-3-methylglutaryl-CoA <=> (R)-Mevalonate. (R)-Mevalonate + CoA + 2 NAD+ <=> (S)-3-Hydroxy-3-methylglutaryl-CoA + 2 NADH + 2 H+ (R02081, EC 1.1.1.88). Catalysed by hydroxymethylglutaryl-CoA reductase: N187_03380.
trans,trans-Farnesyl diphosphate => di-trans,poly-cis-Undecaprenyl diphosphate. trans,trans-Farnesyl diphosphate + 8 Isopentenyl diphosphate <=> di-trans,poly-cis-Undecaprenyl diphosphate + 8 Diphosphate (R06447, EC 2.5.1.31). Catalysed by undecaprenyl diphosphate synthase: N187_00580.
trans,trans-Farnesyl diphosphate => all-trans-Octaprenyl diphosphate. trans,trans-Farnesyl diphosphate + 5 Isopentenyl diphosphate <=> all-trans-Octaprenyl diphosphate + 5 Diphosphate (R09248, EC 2.5.1.90). Catalysed by octaprenyl-diphosphate synthase: N187_01520.
